MapMan bin: Cellular respiration > oxidative phosphorylation > cytochrome c > CCM cytochrome c maturation system (system I) > apocytochrome-heme assembly complex > component CcmFn
Species: Lactuca sativa
Database: MapMan bin assignment (PLAZA 5.0)
Identifier: 2.4.4.2.3.2
Parent bin: Cellular respiration > oxidative phosphorylation > cytochrome c > CCM cytochrome c maturation system (system I) > apocytochrome-heme assembly complex

Genes assigned to this bin (7):
Lsat_1_v5_gn_4_139080, Lsat_1_v5_gn_4_3660, Lsat_1_v5_gn_5_16100, Lsat_1_v5_gn_5_16140, Lsat_1_v5_gn_7_67781, Lsat_1_v5_gn_7_99780, Lsat_1_v5_gn_8_111800
